Organism: Geopseudomonas sagittaria. Proteins placed by automatic annotation (unreviewed entries).

Sub-pathway: N-formimidoyl-L-glutamate from L-histidine
Step 1 of 3: histidine ammonia-lyase (EC 4.3.1.3). Genes: hutH (SAMN05216229_1304, A0A1I5Z7V2)
  L-histidine = trans-urocanate + NH4(+) [RHEA:21232]
Step 2 of 3: urocanate hydratase (EC 4.2.1.49). Genes: hutU (SAMN05216229_1305, A0A1I5Z7U3)
  4-imidazolone-5-propanoate = trans-urocanate + H2O [RHEA:13101]
Step 3 of 3: imidazolonepropionase (EC 3.5.2.7). Genes: hutI (SAMN05216229_1307, A0A1I5Z905)
  4-imidazolone-5-propanoate + H2O = N-formimidoyl-L-glutamate [RHEA:23660]

Sub-pathway: L-glutamate from N-formimidoyl-L-glutamate (hydrolase route)
Step 1 of 1: formimidoylglutamase (EC 3.5.3.8). Genes: hutG (SAMN05216229_1306, A0A1I5Z810)
  N-formimidoyl-L-glutamate + H2O = formamide + L-glutamate [RHEA:22492]

Pathway: L-histidine degradation into L-glutamate (amino-acid degradation) in Geopseudomonas sagittaria.
